Urea degradation in Moritella marina ATCC 15381

Class: Nitrogen metabolism. Proteins placed by automatic annotation (unreviewed entries).

Sub-pathway: CO(2) and NH(3) from urea (urease route)
Step 1 of 1: urease (EC 3.5.1.5). Genes: ureA (FR932_14860, A0A5J6WLT7), ureC (FR932_14850, A0A5J6WNZ3), ureB (FR932_14855, A0A5J6WRM3)
  urea + 2 H2O + H(+) = hydrogencarbonate + 2 NH4(+) [RHEA:20557]
